# Various types of N-glycan biosynthesis - Crocuta crocuta (spotted hyena)
KEGG pathway ccru00513
Organism: Crocuta crocuta (spotted hyena) (Eukaryotes > Animals > Mammals > Carnivora)
The steps and any description are KEGG's general ones. This genome's genes are matched to them by orthology.
Only part of this genome's gene assignments is listed here.
Class: Metabolism > Glycan biosynthesis and metabolism

[Reactions]
- (Glc)3 (GlcNAc)2 (Man)9 (PP-Dol)1 + Protein asparagine => Dolichyl diphosphate + (Glc)3 (GlcNAc)2 (Man)9 (Asn)1. Protein asparagine + G00008 <=> Dolichyl diphosphate + G00009 (R05976, EC 2.4.99.18). Catalysed by dolichyl-diphosphooligosaccharide---protein glycosyltransferase subunit 4: OST4 (144239871); dolichyl-diphosphooligosaccharide---protein glycosyltransferase: STT3A (144225400), STT3B (144243291); dolichyl-diphosphooligosaccharide---protein glycosyltransferase subunit 1 (ribophorin I): RPN1 (144233822); dolichyl-diphosphooligosaccharide---protein glycosyltransferase subunit 2 (ribophorin II): RPN2 (144243755); dolichyl-diphosphooligosaccharide---protein glycosyltransferase subunit DAD1/OST2: DAD1 (144236652); dolichyl-diphosphooligosaccharide---protein glycosyltransferase subunit DDOST/WBP1: DDOST (144241052); dolichyl-diphosphooligosaccharide---protein glycosyltransferase subunit MAGT1/TUSC3: TUSC3 (144238783), MAGT1 (144238884); oligosaccharyltransferase complex subunit OSTC: OSTC (144243420); transmembrane protein 258: TMEM258 (144218824); dolichyl-diphosphooligosaccharide--protein glycosyltransferase subunit KCP2: KRTCAP2 (144231629).
- (GlcNAc)2 (Man)9 (Asn)1 => (GlcNAc)2 (Man)8 (Asn)1. H2O + G00011 <=> D-Mannose + G10694 (R06722, EC 3.2.1.209). Catalysed by endoplasmic reticulum Man9GlcNAc2 1,2-alpha-mannosidase: MAN1B1 (144230755).
- (GlcNAc)2 (Man)8 (Asn)1 => (GlcNAc)2 (Man)5 (Asn)1. G10694 + 3 H2O <=> G00012 + 3 D-Mannose (R12479, EC 3.2.1.113). Catalysed by mannosyl-oligosaccharide alpha-1,2-mannosidase: MAN1A1 (144233255), MAN1A2 (144234151), MAN1C1 (144241246).
- (GlcNAc)2 (Man)5 (Asn)1 => (GlcNAc)3 (Man)5 (Asn)1. UDP-N-acetyl-D-glucosamine + G00012 <=> UDP + G00013 (R05983, EC 2.4.1.101). Catalysed by alpha-1,3-mannosyl-glycoprotein beta-1,2-N-acetylglucosaminyltransferase: MGAT1 (144234127).
- (GlcNAc)3 (Man)5 (Asn)1 => (GlcNAc)3 (Man)3 (Asn)1. G00013 + 2 H2O <=> G00014 + 2 alpha-D-Mannose (R05984, EC 3.2.1.114). Catalysed by alpha-mannosidase II: MAN2A1 (144225918), MAN2A2 (144240079).
- (GlcNAc)3 (Man)3 (Asn)1 => (GlcNAc)4 (Man)3 (Asn)1. UDP-N-acetyl-D-glucosamine + G00014 <=> UDP + G00015 (R05985, EC 2.4.1.143). Catalysed by alpha-1,6-mannosyl-glycoprotein beta-1,2-N-acetylglucosaminyltransferase: MGAT2 (144229277).
- (GlcNAc)4 (Man)3 (Asn)1 => Core fucose. GDP-L-fucose + G00015 <=> GDP + Core fucose (R05988, EC 2.4.1.68). Catalysed by glycoprotein 6-alpha-L-fucosyltransferase: FUT8 (144234035).
- Core fucose => (Gal)2 (GlcNAc)4 (LFuc)1 (Man)3 (Asn)1. 2 UDP-D-galactose + Core fucose <=> 2 UDP + G00017 (R05989, EC 2.4.1.38). Catalysed by beta-1,4-galactosyltransferase 1: B4GALT1 (144229781); beta-1,4-galactosyltransferase 2: B4GALT2 (144221545); beta-1,4-galactosyltransferase 3: B4GALT3 (144228257).
- (GlcNAc)3 (Man)3 (Asn)1 => (GlcNAc)3 (LFuc)1 (Man)3 (Asn)1. GDP-L-fucose + G00014 <=> GDP + G10770 (R09319, EC 2.4.1.68). Catalysed by glycoprotein 6-alpha-L-fucosyltransferase: FUT8.
- (Gal)1 (GlcNAc)3 (LFuc)1 (Man)3 (Asn)1 => (Gal)1 (GlcNAc)2 (LFuc)1 (Man)3 (Asn)1. G13057 + H2O <=> N-Acetyl-D-glucosamine + G13058 (R09323, EC 3.2.1.52). Catalysed by hexosaminidase: HEXD (144224750).
- UDP-N-acetyl-D-glucosamine + N-Acetyl-D-glucosaminyldiphosphodolichol <=> UDP + N,N'-Chitobiosyldiphosphodolichol (R05970, EC 2.4.1.141). Catalysed by beta-1,4-N-acetylglucosaminyltransferase: ALG13 (144230684); beta-1,4-N-acetylglucosaminyltransferase: ALG14 (144216681).
- GDP-D-mannose + N,N'-Chitobiosyldiphosphodolichol <=> GDP + G00003 (R05972, EC 2.4.1.142). Catalysed by beta-1,4-mannosyltransferase: ALG1 (144230279).
- GDP-D-mannose + G00003 <=> GDP + G00004 (R05973, EC 2.4.1.132). Catalysed by alpha-1,3/alpha-1,6-mannosyltransferase: ALG2 (144225016).
- UDP-N-acetyl-D-glucosamine + G00015 <=> UDP + G00020 (R05987, EC 2.4.1.145). Catalysed by alpha-1,3-mannosylglycoprotein beta-1,4-N-acetylglucosaminyltransferase A/B: MGAT4B (144216832), MGAT4A (144219355), MGAT4D (144224854).
- G00005 + GDP-D-mannose <=> G10526 + GDP (R06127, EC 2.4.1.131). Catalysed by alpha-1,2-mannosyltransferase: ALG11 (144222148).
- G10526 + GDP-D-mannose <=> G00006 + GDP (R06128, EC 2.4.1.131). Catalysed by alpha-1,2-mannosyltransferase: ALG11.
- GDP-D-mannose + G00004 <=> GDP + G00005 (R06238, EC 2.4.1.257). Catalysed by alpha-1,3/alpha-1,6-mannosyltransferase: ALG2.
- Dolichyl phosphate D-mannose + G00006 <=> Dolichyl phosphate + G10595 (R06258, EC 2.4.1.258). Catalysed by alpha-1,3-mannosyltransferase: ALG3 (144223630).
- Dolichyl phosphate D-mannose + G10596 <=> Dolichyl phosphate + G10597 (R06260, EC 2.4.1.260). Catalysed by alpha-1,6-mannosyltransferase: ALG12 (144226602).
- Dolichyl phosphate D-mannose + G10597 <=> Dolichyl phosphate + G00007 (R06261, EC 2.4.1.261). Catalysed by alpha-1,2-mannosyltransferase: ALG9 (144245110).

[Interactions and regulation (reference wiring, genes placed by orthology)]
- MAN1B1 is linked to MAN1A1/MAN1A2/MAN1C1 (relation type not given).
- MAN1A1/MAN1A2/MAN1C1 is linked to MGAT1 (relation type not given).
- MGAT1 is linked to MAN2A1/MAN2A2 (relation type not given).
- MAN2A1/MAN2A2 is linked to MGAT2 (relation type not given).

[Other genes on the map]
- ST3GAL3 (144221541): N-acetyllactosaminide alpha-2,3-sialyltransferase (sialyltransferase 6) [K00781; EC 2.4.3.6]
- CHST8 (144223883): carbohydrate 4-sulfotransferase 8 [K09672; EC 2.8.2.-]
- MGAT4C (144230528): alpha-1,3-mannosylglycoprotein beta-1,4-N-acetylglucosaminyltransferase C [K13748; EC 2.4.1.201, 2.4.1.145]

[Modules complete in this genome]
- N-glycosylation by oligosaccharyltransferase (M00072)
